Pyrimidine catabolism in Alistipes putredinis DSM 17216
Subsystem of AGORA2 Alistipes putredinis DSM 17216, a genome-scale metabolic model of Alistipes putredinis DSM 17216, version 2.01. It holds 3 reactions and 4 genes.

- dCMP + H2O + H+ -> dUMP + Ammonium in the cytosol. dCMP deaminase irreversible, encoded by g.1522.peg.1656.
- dUMP + H2O -> Deoxyuridine + phosphate in the cytosol. 5-Nucleotidase (dUMP) (EC 3.1.3.5, 3.1.3.89), encoded by g.1522.peg.1215.
- (S)-dihydroorotate + NAD+ -> H+ + NADH + Orotate in the cytosol. NAD dependent dihydoorotic acid dehydrogenase, encoded by 445970.5.1977_10.peg or 445970.5.1978_11.peg.